Lipoprotein biosynthesis (diacylglyceryl transfer) in Paramagnetospirillum kuznetsovii

Class: Protein modification. Proteins placed by automatic annotation (unreviewed entries).

Member: phosphatidylglycerol--prolipoprotein diacylglyceryl transferase (EC 2.5.1.145). Genes: lgt (CU669_02780, A0A364P1D2)
  L-cysteinyl-[prolipoprotein] + a 1,2-diacyl-sn-glycero-3-phospho-(1'-sn-glycerol) = an S-1,2-diacyl-sn-glyceryl-L-cysteinyl-[prolipoprotein] + sn-glycerol 1-phosphate + H(+) [RHEA:56712]
